Glycine biosynthesis in Enemella dayhoffiae

Class: Amino-acid biosynthesis. Proteins placed by automatic annotation (unreviewed entries).

Sub-pathway: glycine from L-serine
Step 1 of 1: glycine hydroxymethyltransferase (EC 2.1.2.1). Genes: glyA (CGZ93_03380, A0A255H9L0)
  (6R)-5,10-methylene-5,6,7,8-tetrahydrofolate + glycine + H2O = (6S)-5,6,7,8-tetrahydrofolate + L-serine [RHEA:15481]
